Tyrosine metabolism in Enterococcus faecium ERR2221332
Subsystem of AGORA2 Enterococcus faecium ERR2221332, a genome-scale metabolic model of Enterococcus faecium ERR2221332, version 2.01. It holds 4 reactions and 5 genes.

1. prephenate dehydrogenase (PPND), EC 1.3.1.12
   NAD+ + Prephenate => 3-(4-hydroxyphenyl)pyruvate + CO2 + NADH  (cytosol)
   Genes: ERR2221332.contigs.RAST.CDS.839

2. Tyrosine Transaminase (TYRTA), EC 2.6.1.1, 2.6.1.5, 2.6.1.57, 2.6.1.9
   2-Oxoglutarate + L-tyrosine <=> 3-(4-hydroxyphenyl)pyruvate + L-glutamate  (cytosol)
   Genes: (ERR2221332.contigs.RAST.CDS.2031 or ERR2221332.contigs.RAST.CDS.534 or ERR2221332.contigs.RAST.CDS.1218) or ERR2221332.contigs.RAST.CDS.1147

3. PrephenateNADP+ oxidoreductase(decarboxylating) (PPND2), EC 1.3.1.13
   NADP+ + Prephenate => 3-(4-hydroxyphenyl)pyruvate + CO2 + NADPH  (cytosol)
   Genes: ERR2221332.contigs.RAST.CDS.839

4. L-Tyrosine Carboxy-Lyase (TYRCBOX), EC 4.1.1.25, 4.1.1.28
   H+ + L-tyrosine => CO2 + Tyramine  (cytosol)

Genes: ERR2221332.contigs.RAST.CDS.839, ERR2221332.contigs.RAST.CDS.2031, ERR2221332.contigs.RAST.CDS.534, ERR2221332.contigs.RAST.CDS.1218, ERR2221332.contigs.RAST.CDS.1147